Organism: Selaginella moellendorffii
Source: MapMan bin assignment (PLAZA 5.0)

Genes assigned to this bin (3):
- SMO196G0034
- SMO334G0070
- SMO145G0225

MapMan bin: Coenzyme metabolism > tetrahydrofolate metabolism > tetrahydrofolate (THF) interconversions > bifunctional 5,10-methylene-THF dehydrogenase and 5,10-methenyl-THF cyclohydrolase
Identifier: 7.5.7.2
Parent bin: Coenzyme metabolism > tetrahydrofolate metabolism > tetrahydrofolate (THF) interconversions
